Organism: Flavobacterium defluvii. Proteins placed by automatic annotation (unreviewed entries).

Sub-pathway: heme O from protoheme
Step 1 of 1: heme o synthase (EC 2.5.1.141). Genes: ctaB (SAMN05443663_101261, A0A1M5EVW3)
  heme b + (2E,6E)-farnesyl diphosphate + H2O = Fe(II)-heme o + diphosphate [RHEA:28070]

Pathway: heme O biosynthesis (porphyrin-containing compound metabolism) in Flavobacterium defluvii.
